Regulon: maker-scaffold3153-snap-gene-0.20 targets
Species: Eragrostis tef
Database: PlantRegMap
Method: promoter motif matches that lie in conserved elements or pass the FunTFBS conservation filter

Targets with a functional binding site (FunTFBS) (32):
maker-scaffold3062-snap-gene-0.30, maker-scaffold2689-snap-gene-0.28, maker-scaffold4216-snap-gene-1.38, augustus_masked-scaffold981-abinit-gene-2.4, maker-scaffold3140-augustus-gene-1.50, maker-scaffold1604-augustus-gene-0.18, maker-scaffold6857-snap-gene-0.37, maker-scaffold4595-augustus-gene-0.28, maker-scaffold10187-augustus-gene-0.43, maker-scaffold1985-augustus-gene-0.29, maker-scaffold812-snap-gene-2.39, augustus_masked-scaffold5851-abinit-gene-1.0, maker-scaffold1083-snap-gene-1.48, snap_masked-scaffold3798-abinit-gene-0.18, maker-scaffold3814-snap-gene-0.26, maker-scaffold1219-augustus-gene-1.51, maker-scaffold3258-augustus-gene-1.27, maker-scaffold2400-augustus-gene-2.32, maker-scaffold442-snap-gene-0.51, augustus_masked-scaffold7316-abinit-gene-0.3, maker-scaffold2400-snap-gene-2.46, maker-scaffold6753-snap-gene-0.55, maker-scaffold6753-snap-gene-0.48, maker-scaffold5830-augustus-gene-1.17, maker-scaffold638-snap-gene-1.35,
maker-scaffold445-snap-gene-0.27, augustus_masked-scaffold6170-abinit-gene-0.13, augustus_masked-scaffold3058-abinit-gene-0.2, augustus_masked-scaffold5727-abinit-gene-0.5, maker-scaffold1694-augustus-gene-0.9, maker-scaffold2372-snap-gene-0.33, maker-scaffold3802-augustus-gene-0.11

Targets with a motif in a conserved element (27):
augustus_masked-scaffold4324-abinit-gene-0.3, maker-scaffold11651-augustus-gene-0.15, maker-scaffold1279-snap-gene-0.24, maker-scaffold1418-augustus-gene-0.32, maker-scaffold15326-snap-gene-0.25, maker-scaffold1533-augustus-gene-0.21, maker-scaffold2345-augustus-gene-3.21, maker-scaffold2411-snap-gene-0.14, maker-scaffold3380-augustus-gene-0.29, maker-scaffold3460-snap-gene-1.28, maker-scaffold3654-augustus-gene-1.32, maker-scaffold3836-snap-gene-0.5, maker-scaffold4087-snap-gene-0.33, maker-scaffold457-augustus-gene-0.28, maker-scaffold4604-snap-gene-1.31, maker-scaffold4684-snap-gene-0.15, maker-scaffold5695-augustus-gene-0.35, maker-scaffold5879-augustus-gene-0.16, maker-scaffold599-snap-gene-0.49, maker-scaffold6735-snap-gene-0.18, maker-scaffold682-augustus-gene-0.41, maker-scaffold7922-augustus-gene-0.40, maker-scaffold8583-snap-gene-0.34, maker-scaffold977-snap-gene-0.35, snap_masked-scaffold404-abinit-gene-2.28,
snap_masked-scaffold6973-abinit-gene-0.20, snap_masked-scaffold8418-abinit-gene-0.3
